Organism: [Leptolyngbya] sp. PCC 7376, genome GCF_000316605.1 (Cyanobacteriota); 1 of 17 orthologous groups of one pathway present.

- CTD-A, Type IX system secreted protein, contains C-terminal sorting domain type A (COG6083): LEPTO7376_RS18730 (WP_015135667.1, 3427 aa)
Not found in this genome: PorK (COG6063), PorL (COG6064), PorM (COG6065), PorN (COG6066), PorP (COG6067), PorQ (COG6068), PorT (COG6069), PorU (COG6070), PorV (COG6071), PorW (COG6072), Plug (COG6074), PorX (COG6076), SprA (COG6073), SprB (COG6075), CTD-B (COG6085), CTD-C (COG6086)

Pathway or system: Type IX secretion/gliding motility system.
